One subsystem of KBase model GCF_000020565.1, a genome-scale metabolic model of Candidatus Amoebophilus asiaticus 5a2: 14 reactions and 1 gene.
The model file names no subsystems; reactions are grouped by the subsystem or pathway that their identifiers have in BiGG, VMH, KEGG or MetaCyc, so a group may be only a fragment of its pathway.

reaction | equation | compartment | EC | gene rule | PMID
1-hydroxy-2-methyl-2-(E)-butenyl 4-diphosphate reductase (dmpp) | NADH + H+ + 1-Hydroxy-2-methyl-2-butenyl 4-diphosphate -> H2O + NAD + DMAPP | cytosol | 1.17.1.2 | - | -
Dimethylallyl-diphosphate:isopentenyl-diphosphate | Isopentenyldiphosphate + DMAPP -> PPi + H+ + Geranyldiphosphate | cytosol | 2.5.1.1 | - | -
Geranyl-diphosphate:isopentenyl-diphosphate geranyltrans-transferase | Isopentenyldiphosphate + Geranyldiphosphate -> PPi + H+ + Farnesyldiphosphate | cytosol | 2.5.1.10 | - | -
Undecaprenyl diphosphate synthase | 8 Isopentenyldiphosphate + Farnesyldiphosphate <-> 8 PPi + 8 H+ + Bactoprenyl diphosphate | cytosol | 2.5.1.31 | AASI_RS04015 | -
(2E,6E)-farnesyl-diphosphate:isopentenyl-diphosphate farnesyltranstransferase (adding 3 isopentenyl units) | 3 Isopentenyldiphosphate + Farnesyldiphosphate -> 3 PPi + 3 H+ + all-trans-Hexaprenyl diphosphate | cytosol | 2.5.1.83 | - | -
isopentenyl-diphosphate:NAD+ oxidoreductase | NADH + H+ + 1-Hydroxy-2-methyl-2-butenyl 4-diphosphate -> H2O + NAD + Isopentenyldiphosphate | cytosol | 1.17.1.2 | - | -
1-Deoxy-D-xylulose-5-phosphate isomeroreductase | NADPH + H+ + 1-deoxy-D-xylulose5-phosphate -> NADP + 2-C-methyl-D-erythritol4-phosphate | cytosol | 1.1.1.267 | - | -
CTP: 2-C-Methyl-D-erythritol 4-phosphate cytidylyltransferase | CTP + 2-C-methyl-D-erythritol4-phosphate -> PPi + 4--cytidine5-diphospho-2-C-methyl-D-erythritol | cytosol | 2.7.7.60 | - | -
ATP:4-(Cytidine 5'-diphospho)-2-C-methyl-D-erythritol 2-phosphotransferase | ATP + 4--cytidine5-diphospho-2-C-methyl-D-erythritol -> ADP + H+ + 2-phospho-4--cytidine5-diphospho-2-C-methyl-D-erythritol | cytosol | 2.7.1.148 | - | -
2-Phospho-4-(cytidine 5'-diphospho)-2-C-methyl-D-erythritol CMP-lyase (cyclizing) | 2-phospho-4--cytidine5-diphospho-2-C-methyl-D-erythritol -> CMP + 2-C-methyl-D-erythritol2-4-cyclodiphosphate | cytosol | 4.6.1.12 | - | -
(R)-Mevalonate:NADP+ oxidoreductase (CoA acylating) | 2 NADPH + 2 H+ + HMG-CoA -> 2 NADP + CoA + Mevalonic acid | cytosol | 1.1.1.34 | - | -
ATP:(R)-mevalonate 5-phosphotransferase | ATP + Mevalonic acid -> ADP + H+ + 5-phosphomevalonate | cytosol | 2.7.1.36 | - | -
ATP:(R)-5-phosphomevalonate phosphotransferase | ATP + H+ + 5-phosphomevalonate -> ADP + 5-diphosphomevalonate | cytosol | 2.7.4.2 | - | -
ATP:(R)-5-diphosphomevalonate carboxy-lyase (adding ATP; isopentenyl-diphosphate-forming) | ATP + 5-diphosphomevalonate -> ADP + Phosphate + CO2 + Isopentenyldiphosphate | cytosol | 4.1.1.33 | - | -

Subsystem: Terpenoid backbone biosynthesis